Organism: Oryza sativa ssp. indica
Source: MapMan bin assignment (PLAZA 5.0)

Genes assigned to this bin (2):
- OsR498G0204929000.01
- OsR498G1221453900.01

MapMan bin: Protein homeostasis > proteolysis > metallopeptidase activities > aminopeptidase activities > M17-class leucyl aminopeptidase (LAP)
Identifier: 19.4.5.6.3
Parent bin: Protein homeostasis > proteolysis > metallopeptidase activities > aminopeptidase activities
